Organism: Daphnia magna. Proteins placed by automatic annotation (unreviewed entries).

Sub-pathway: L-serine from 3-phospho-D-glycerate
Step 1 of 3: phosphoglycerate dehydrogenase (EC 1.1.1.95). Genes: APZ42_018846 (A0A0P5Z299)
  (2R)-3-phosphoglycerate + NAD(+) = 3-phosphooxypyruvate + NADH + H(+) [RHEA:12641]
Step 2 of 3: phosphoserine transaminase (EC 2.6.1.52). Genes: APZ42_021785 (A0A0P5ZAD7)
  O-phospho-L-serine + 2-oxoglutarate = 3-phosphooxypyruvate + L-glutamate [RHEA:14329]
  4-(phosphooxy)-L-threonine + 2-oxoglutarate = (R)-3-hydroxy-2-oxo-4-phosphooxybutanoate + L-glutamate [RHEA:16573]

Not placed at a step:
Other members. Genes: APZ42_033483 (A0A0P5V3A7)

Pathway: L-serine biosynthesis (amino-acid biosynthesis) in Daphnia magna.
